# Ubiquinone and other terpenoid-quinone biosynthesis - Mannheimia granulomatis
KEGG pathway mgra00130
Organism: Mannheimia granulomatis (Prokaryotes > Bacteria > other Gammaproteobacteria > Mannheimia)
Derived from the reference map by orthology, which does not show that the pathway is active here.
Only part of this genome's gene assignments is listed here.
Class: Metabolism > Metabolism of cofactors and vitamins

[Menaquinone biosynthesis, chorismate (+ polyprenyl-PP) => menaquinol (module M00116, complete in this genome)]
1) Chorismate <=> Isochorismate (R01717, EC 5.4.4.2). Catalysed by menaquinone-specific isochorismate synthase: A4G16_06455.
2) Isochorismate => 2-Succinyl-5-enolpyruvyl-6-hydroxy-3-cyclohexene-1-carboxylate. Reaction R08165.
3) 2-Succinyl-5-enolpyruvyl-6-hydroxy-3-cyclohexene-1-carboxylate => (1R,6R)-6-Hydroxy-2-succinylcyclohexa-2,4-diene-1-carboxylate. Reaction R08166.
4) (1R,6R)-6-Hydroxy-2-succinylcyclohexa-2,4-diene-1-carboxylate => 2-Succinylbenzoate. Reaction R04031.
5) 2-Succinylbenzoate => 2-Succinylbenzoyl-CoA. ATP + 2-Succinylbenzoate + CoA <=> AMP + Diphosphate + 2-Succinylbenzoyl-CoA (R04030, EC 6.2.1.26). Catalysed by o-succinylbenzoate---CoA ligase: A4G16_03645.
6) 2-Succinylbenzoyl-CoA <=> 1,4-Dihydroxy-2-naphthoyl-CoA. 2-Succinylbenzoyl-CoA <=> 1,4-Dihydroxy-2-naphthoyl-CoA + H2O (R07263, EC 4.1.3.36). Catalysed by naphthoate synthase: A4G16_08655.
7) 1,4-Dihydroxy-2-naphthoyl-CoA => 1,4-Dihydroxy-2-naphthoate. 1,4-Dihydroxy-2-naphthoyl-CoA + H2O <=> 1,4-Dihydroxy-2-naphthoate + CoA (R07262, EC 3.1.2.28). Catalysed by 1,4-dihydroxy-2-naphthoyl-CoA hydrolase: A4G16_08770.
8) 1,4-Dihydroxy-2-naphthoate + all-trans-Polyprenyl diphosphate => Demethylmenaquinol. Reaction R10757.
9) Demethylmenaquinol => Menaquinol. Demethylmenaquinol + S-Adenosyl-L-methionine <=> Menaquinol + S-Adenosyl-L-homocysteine (R09736, EC 2.1.1.163). Catalysed by demethylmenaquinone methyltransferase / 2-methoxy-6-polyprenyl-1,4-benzoquinol methylase: A4G16_08465.

[Ubiquinone biosynthesis, prokaryotes, chorismate (+ polyprenyl-PP) => ubiquinol (module M00117, complete in this genome)]
1) Chorismate <=> 4-Hydroxybenzoate. 4-Hydroxybenzoate + Pyruvate <=> Chorismate (R01302, EC 4.1.3.40). Catalysed by chorismate lyase: A4G16_09570.
2) 4-Hydroxybenzoate + all-trans-Polyprenyl diphosphate => 4-Hydroxy-3-polyprenylbenzoate. Reaction R05000.
3) 4-Hydroxy-3-polyprenylbenzoate => 2-Polyprenylphenol. 2-Polyprenylphenol + CO2 <=> 4-Hydroxy-3-polyprenylbenzoate (R04985, EC 4.1.1.98). Catalysed by 4-hydroxy-3-polyprenylbenzoate decarboxylase: A4G16_07260; flavin prenyltransferase: A4G16_04650.
4) 2-Polyprenylphenol => 2-Polyprenyl-6-hydroxyphenol. Reaction R08768.
5) 2-Polyprenyl-6-hydroxyphenol => 2-Polyprenyl-6-methoxyphenol. Reaction R08769.
6) 2-Polyprenyl-6-methoxyphenol => 2-Methoxy-6-all-trans-polyprenyl-1,4-benzoquinol. 2-Polyprenyl-6-methoxyphenol + Oxygen <=> 2-Methoxy-6-all-trans-polyprenyl-1,4-benzoquinol + H2O (R12658, EC 1.14.13.-). Catalysed by 2-octaprenyl-6-methoxyphenol hydroxylase: A4G16_01930.
7) 2-Methoxy-6-all-trans-polyprenyl-1,4-benzoquinol => 5-Methoxy-2-methyl-3-(all-trans-polyprenyl)benzene-1,4-diol. S-Adenosyl-L-methionine + 2-Methoxy-6-all-trans-polyprenyl-1,4-benzoquinol <=> S-Adenosyl-L-homocysteine + 5-Methoxy-2-methyl-3-(all-trans-polyprenyl)benzene-1,4-diol (R09737, EC 2.1.1.201). Catalysed by demethylmenaquinone methyltransferase / 2-methoxy-6-polyprenyl-1,4-benzoquinol methylase: A4G16_08465.
8) 5-Methoxy-2-methyl-3-(all-trans-polyprenyl)benzene-1,4-diol => 3-Demethylubiquinol. 5-Methoxy-2-methyl-3-(all-trans-polyprenyl)benzene-1,4-diol + Reduced acceptor + Oxygen <=> 3-Demethylubiquinol + Acceptor + H2O (R12067, EC 1.14.99.60). Catalysed by 3-demethoxyubiquinol 3-hydroxylase: ubiF (A4G16_09020).
9) 3-Demethylubiquinol => Ubiquinol. Reaction R12657.

[Further reactions]
- Links 2-Polyprenyl-3-methyl-6-methoxy-1,4-benzoquinone and 2-Polyprenyl-3-methyl-5-hydroxy-6-methoxy-1,4-benzoquinone. 2-Polyprenyl-3-methyl-6-methoxy-1,4-benzoquinone + Reduced acceptor + Oxygen <=> 2-Polyprenyl-3-methyl-5-hydroxy-6-methoxy-1,4-benzoquinone + Acceptor + H2O (R08775, EC 1.14.13.-). Catalysed by 3-demethoxyubiquinol 3-hydroxylase: ubiF.
- 2-Polyprenyl-6-methoxyphenol + Oxygen <=> 2-Polyprenyl-6-methoxy-1,4-benzoquinone + H2O (R08773, EC 1.14.13.-). Catalysed by 2-octaprenyl-6-methoxyphenol hydroxylase: A4G16_01930.
- 2-Polyprenyl-6-methoxy-1,4-benzoquinone + S-Adenosyl-L-methionine <=> 2-Polyprenyl-3-methyl-6-methoxy-1,4-benzoquinone + S-Adenosyl-L-homocysteine (R08774). Catalysed by demethylmenaquinone methyltransferase / 2-methoxy-6-polyprenyl-1,4-benzoquinol methylase: A4G16_08465.

[Modules complete in this genome]
- Menaquinone biosynthesis, chorismate (+ polyprenyl-PP) => menaquinol (M00116)
- Ubiquinone biosynthesis, prokaryotes, chorismate (+ polyprenyl-PP) => ubiquinol (M00117)
